Phosphotransferase system (PTS) - Lactobacillus acetotolerans
KEGG pathway lae02060
Organism: Lactobacillus acetotolerans (Prokaryotes > Bacteria > Bacilli > Lactobacillus)
The steps and any description are KEGG's general ones. This genome's genes are matched to them by orthology.
Class: Environmental Information Processing > Membrane transport

Interactions and regulation (reference wiring, genes placed by orthology)
LBAT_1212 [ptsI] activates LBAT_1213 [ptsH] by phosphorylation.
LBAT_1213 [ptsH] activates LBAT_0775 [scrA]/LBAT_0263 [scrA]/LBAT_0783 [scrA], LBAT_0064 [bglF]/LBAT_0806 [bglF], the complex of LBAT_1348 [celB] group (LBAT_1348 [celB], LBAT_1557 [celB], LBAT_0807 [celB], LBAT_0966 [celB], LBAT_0269 [celB], LBAT_1237 [celB]) + LBAT_0969 [celA] + LBAT_0968 [celC], LBAT_1120 [cmtB]/LBAT_1121 [mtlA], the complex of LBAT_1356 [manZ] + LBAT_1481 [manY]/LBAT_1357 [manY] + LBAT_1358 [manX], LBAT_1483 [agaF], LBAT_1196 [srlB], the complex of LBAT_0303 [gatC] + LBAT_0301 [gatA], LBAT_1397 [ulaA] and LBAT_0166 [gatA] by phosphorylation.
The complex of LBAT_1356 [manZ] + LBAT_1481 [manY]/LBAT_1357 [manY] + LBAT_1358 [manX] is linked to D-Mannose 6-phosphate (relation type not given).
LBAT_0064 [bglF]/LBAT_0806 [bglF] is linked to Arbutin 6-phosphate/Salicin 6-phosphate (relation type not given).
LBAT_0775 [scrA]/LBAT_0263 [scrA]/LBAT_0783 [scrA] is linked to Sucrose 6-phosphate (relation type not given).
LBAT_1483 [agaF] is linked to D-Galactosamine 6-phosphate (relation type not given).
LBAT_1483 [agaF] is linked to N-Acetyl-D-galactosamine 6-phosphate (relation type not given).
The complex of LBAT_0303 [gatC] + LBAT_0301 [gatA] is linked to Galactitol 1-phosphate (relation type not given).
LBAT_1196 [srlB] is linked to Sorbitol 6-phosphate (relation type not given).
LBAT_1120 [cmtB]/LBAT_1121 [mtlA] is linked to D-Mannitol 1-phosphate (relation type not given).
LBAT_0166 [gatA] is linked to D-Galactose 6-phosphate (relation type not given).
LBAT_1397 [ulaA] is linked to L-Ascorbate 6-phosphate (relation type not given).
The complex of LBAT_1348 [celB] group + LBAT_0969 [celA] + LBAT_0968 [celC] is linked to N,N'-Diacetylchitobiose 6'-phosphate/6-Phospho-beta-D-glucosyl-(1,4)-D-glucose (relation type not given).
LBAT_1213 [ptsH] activates LBAT_1437 [fruA] group (LBAT_1437 [fruA], LBAT_0789 [fruA], LBAT_0788 [fruAb], LBAT_0787 [fruB]) by phosphorylation.
D-Mannose is linked to the complex of LBAT_1356 [manZ] + LBAT_1481 [manY]/LBAT_1357 [manY] + LBAT_1358 [manX] (relation type not given).
LBAT_1438 [fruK] is linked to beta-D-Fructose 1,6-bisphosphate (relation type not given).
Sucrose is linked to LBAT_0775 [scrA]/LBAT_0263 [scrA]/LBAT_0783 [scrA] (relation type not given).
Arbutin/Salicin is linked to LBAT_0064 [bglF]/LBAT_0806 [bglF] (relation type not given).
N-Acetyl-D-galactosamine is linked to LBAT_1483 [agaF] (relation type not given).
D-Galactosamine is linked to LBAT_1483 [agaF] (relation type not given).
D-Sorbitol is linked to LBAT_1196 [srlB] (relation type not given).
Galactitol is linked to the complex of LBAT_0303 [gatC] + LBAT_0301 [gatA] (relation type not given).
Mannitol is linked to LBAT_1120 [cmtB]/LBAT_1121 [mtlA] (relation type not given).
Ascorbate is linked to LBAT_1397 [ulaA] (relation type not given).
D-Galactose is linked to LBAT_0166 [gatA] (relation type not given).
Cellobiose/Chitobiose is linked to the complex of LBAT_1348 [celB] group + LBAT_0969 [celA] + LBAT_0968 [celC] (relation type not given).

Genes
LBAT_1212: phosphoenolpyruvate--protein phosphotransferase [K08483; EC 2.7.3.9]
LBAT_1213: phosphocarrier protein HPr [K02784]
LBAT_0775: PTS system sucrose-specific IIABC components [K02810; EC 2.7.1.211]
LBAT_0263: PTS system sucrose-specific IIBC components [K02810; EC 2.7.1.211]
LBAT_0783: PTS system sucrose-specific IIBC components [K02810; EC 2.7.1.211]
LBAT_0064: PTS system trehalose-specific IIABC components [K02757; EC 2.7.1.-]
LBAT_0806: truncated PTS system beta-glucoside-specific IIABC components [K02757; EC 2.7.1.-]
LBAT_1120: PTS system mannitol-specific IIA component [K02798; EC 2.7.1.197]
LBAT_1121: PTS system mannitol-specific IIBC components [K02800; EC 2.7.1.197]
LBAT_0968: PTS system cellobiose-specific IIA component [K02759; EC 2.7.1.196, 2.7.1.205]
LBAT_0969: PTS system cellobiose-specific IIB component [K02760; EC 2.7.1.196, 2.7.1.205]
LBAT_1348: PTS system cellobiose-specific IIC component [K02761]
LBAT_1557: PTS system cellobiose-specific IIC component [K02761]
LBAT_0807: truncated PTS system cellobiose-specific IIB component [K02761]
LBAT_0966: PTS system cellobiose-specific IIC component [K02761]
LBAT_0269: truncated PTS system IIC component [K02761]
LBAT_1237: PTS system cellobiose-specific IIC component [K02761]
LBAT_1358: PTS system mannose-specific IIAB components [K02794; EC 2.7.1.191]
LBAT_1481: PTS system mannose/fructose/sorbose-specific-specific IIC component [K02795]
LBAT_1357: PTS system mannose-specific IIC component [K02795]
LBAT_1356: PTS system mannose-specific IID component [K02796]
LBAT_1483: PTS system mannose/fructose/sorbose-specific-specific IIA component [K02744; EC 2.7.1.-]
LBAT_1196: PTS system IIA component [K02781; EC 2.7.1.198]
LBAT_0301: PTS system galactitol-specific IIA component [K02773; EC 2.7.1.200]
LBAT_0303: PTS system galactitol-specific IIC component [K02775]
LBAT_0166: PTS system IIA component [K20112; EC 2.7.1.204]
LBAT_1397: PTS system IIC component [K03475]
LBAT_1437: PTS system fructose-specific IIABC components [K02770; EC 2.7.1.202]
LBAT_0789: PTS system IIC component [K02770; EC 2.7.1.202]
LBAT_0788: PTS system IIB component [K02769; EC 2.7.1.202]
LBAT_0787: PTS system IIA component [K02768; EC 2.7.1.202]
LBAT_1438: 1-phosphofructokinase [K00882; EC 2.7.1.56]
